EMBL GEMs Quasibacillus thermotolerans SGZ 8: Arginine and proline metabolism
Organism: Quasibacillus thermotolerans SGZ 8
29 reactions and 39 genes.
The model file names no subsystems; reactions are grouped by the subsystem or pathway that their identifiers have in BiGG, VMH, KEGG or MetaCyc, so a group may be only a fragment of its pathway.

1. Adenosylmethionine decarboxylase, EC 4.1.1.50
   S-Adenosyl-L-methionine + H+ => S-Adenosylmethioninamine + CO2  (cytosol)
   Genes: WP_039231645.1 or WP_039234288.1

2. Spermidine synthase, EC 2.5.1.16
   S-Adenosylmethioninamine + Putrescine => 5-Methylthioadenosine + H+ + Spermidine  (cytosol)
   Genes: WP_039230264.1 or WP_039231153.1 or WP_039231519.1

3. Methylthioadenosine nucleosidase, EC 3.2.2.9
   5-Methylthioadenosine + H2O => 5-Methylthio-D-ribose + Adenine  (cytosol)
   Genes: WP_039238252.1

4. 5-methylthioribose kinase, EC 2.7.1.100
   5-Methylthio-D-ribose + ATP => ADP + H+ + 5-Methylthio-5-deoxy-D-ribose 1-phosphate  (cytosol)
   Genes: WP_082090143.1

5. 5-methylthioribose-1-phosphate isomerase, EC 5.3.1.23
   5-Methylthio-5-deoxy-D-ribose 1-phosphate <=> 5-Methylthio-5-deoxy-D-ribulose 1-phosphate  (cytosol)
   Genes: WP_039235759.1

6. 5-Methylthio-5-deoxy-D-ribulose 1-phosphate dehydratase, EC 4.2.1.109
   5-Methylthio-5-deoxy-D-ribulose 1-phosphate => H2O + 2,3-diketo-5-methylthio-1-phosphopentane  (cytosol)
   Genes: WP_039235756.1

7. Argininosuccinate synthase, EC 6.3.4.5
   L-Aspartate + ATP + L-Citrulline => AMP + N(omega)-(L-Arginino)succinate + H+ + Diphosphate  (cytosol)
   Genes: WP_039234201.1

8. Argininosuccinate lyase, EC 4.3.2.1
   N(omega)-(L-Arginino)succinate <=> L-Arginine + Fumarate  (cytosol)
   Genes: WP_039234203.1

9. Arginine decarboxylase, EC 4.1.1.19
   L-Arginine + H+ => Agmatine + CO2  (cytosol)
   Genes: WP_039231846.1

10. Agmatinase, EC 3.5.3.11
   Agmatine + H2O => Putrescine + Urea  (cytosol)
   Genes: WP_039231155.1

11. Putrescine Transaminase, EC 2.6.1.82
   2-Oxoglutarate + Putrescine => 4-Aminobutanal + L-Glutamate  (cytosol)
   Genes: WP_039231281.1

12. Aminobutyraldehyde dehydrogenase, EC 1.2.1.3
   4-Aminobutanal + H2O + NAD+ => 4-Aminobutanoate + 2 H+ + NADH  (cytosol)
   Genes: WP_039230943.1 or WP_039237212.1

13. 4-aminobutyrate transaminase, EC 2.6.1.19
   4-Aminobutanoate + 2-Oxoglutarate => L-Glutamate + Succinic semialdehyde  (cytosol)
   Genes: WP_039231304.1 or WP_046128662.1

14. N-acetylglutamate synthase, EC 2.3.1.1
   Acetyl-CoA + L-Glutamate => N-Acetyl-L-glutamate + CoA + H+  (cytosol)
   Genes: WP_039236632.1 or WP_039238109.1

15. Acetylglutamate kinase, EC 2.7.2.8
   N-Acetyl-L-glutamate + ATP => N-Acetyl-L-glutamyl 5-phosphate + ADP  (cytosol)
   Genes: WP_039236635.1

16. N-acetyl-g-glutamyl-phosphate reductase, EC 1.2.1.38
   N-Acetyl-L-glutamate 5-semialdehyde + NADP+ + Phosphate <=> N-Acetyl-L-glutamyl 5-phosphate + H+ + NADPH  (cytosol)
   Genes: WP_039236629.1

17. Acetylornithine transaminase, EC 2.6.1.11
   N2-Acetyl-L-ornithine + 2-Oxoglutarate <=> N-Acetyl-L-glutamate 5-semialdehyde + L-Glutamate  (cytosol)
   Genes: WP_039236637.1

18. Glutamate 5-kinase, EC 2.7.2.11
   ATP + L-Glutamate => ADP + L-Glutamate 5-phosphate  (cytosol)
   Genes: WP_039234631.1

19. Glutamate-5-semialdehyde dehydrogenase, EC 1.2.1.41
   L-Glutamate 5-phosphate + H+ + NADPH => L-Glutamate 5-semialdehyde + NADP+ + Phosphate  (cytosol)
   Genes: WP_039234634.1

20. L-glutamate 5-semialdehyde dehydratase (spontaneous)
   L-Glutamate 5-semialdehyde => 1-Pyrroline-5-carboxylate + H+ + H2O  (cytosol)
   Genes: none (spontaneous)

21. 1-pyrroline-5-carboxylate dehydrogenase, EC 1.5.1.12
   1-Pyrroline-5-carboxylate + 2 H2O + NAD+ => L-Glutamate + H+ + NADH  (cytosol)
   Genes: WP_039235172.1 or WP_039237480.1

22. 2-keto-4-methylthiobutyrate transamination, EC 2.6.1.5, 2.6.1.57
   L-Glutamate + 2-keto-4-methylthiobutyrate => 2-Oxoglutarate + L-Methionine  (cytosol)
   Genes: WP_039235302.1

23. Ornithine transaminase, EC 2.6.1.13
   2-Oxoglutarate + Ornithine => L-Glutamate + L-Glutamate 5-semialdehyde  (cytosol)
   Genes: WP_039231281.1 or WP_039235069.1

24. Pyrroline-5-carboxylate reductase, EC 1.5.1.2
   1-Pyrroline-5-carboxylate + 2 H+ + NADPH => NADP+ + L-Proline  (cytosol)
   Genes: WP_039233657.1 or WP_039238275.1

25. Proline dehydrogenase, EC 1.5.99.8
   FAD + L-Proline => 1-Pyrroline-5-carboxylate + FADH2 + H+  (cytosol)
   Genes: WP_039234999.1

26. Succinate-semialdehyde dehydrogenase (NAD), EC 1.2.1.24
   H2O + NAD+ + Succinic semialdehyde => 2 H+ + NADH + Succinate  (cytosol)
   Genes: WP_039231310.1 or WP_039237083.1

27. Succinate-semialdehyde dehydrogenase (NADP), EC 1.2.1.79
   H2O + NADP+ + Succinic semialdehyde => 2 H+ + NADPH + Succinate  (cytosol)
   Genes: WP_039231310.1 or WP_039237083.1 or WP_039238590.1

28. Carbamoyl-phosphate synthase (glutamine-hydrolysing), EC 6.3.5.5
   2 ATP + L-Glutamine + H2O + Bicarbonate => 2 ADP + Carbamoyl phosphate + L-Glutamate + 2 H+ + Phosphate  (cytosol)
   Genes: WP_039232022.1 and WP_039232230.1

29. Ornithine cyclodeaminase, EC 4.3.1.12
   Ornithine => Ammonium + L-Proline  (cytosol)
   Genes: WP_039230706.1 or WP_039237074.1